EMBL GEMs Oceanobacillus limi IBRC M 10780: Glyoxylate and dicarboxylate metabolism
Organism: Oceanobacillus limi IBRC M 10780
4 reactions and 7 genes.
The model file names no subsystems; reactions are grouped by the subsystem or pathway that their identifiers have in BiGG, VMH, KEGG or MetaCyc, so a group may be only a fragment of its pathway.

1. Glycolate oxidase (GLYCTO1), EC 1.1.3.15
   Glycolate + O2 -> Glyoxylate + Hydrogen peroxide  (cytosol)
   Genes: WP_090869452.1 or WP_090871354.1

2. Glyoxylate oxidase (GLXO1)
   Glyoxylate + H2O + NAD+ -> 2 H+ + NADH + Oxalate  (cytosol)
   Genes: WP_090868379.1 or WP_090871160.1 or WP_090872416.1

3. Glyoxylate dehydrogenase (GLXO3r), EC 1.2.3.5
   Glyoxylate + H2O + O2 -> H+ + Hydrogen peroxide + Oxalate  (cytosol)
   Genes: WP_090867850.1

4. Glycine oxidase (GLYO1), EC 1.4.3.19, 1.4.3.3
   Glycine + H2O + O2 -> Glyoxylate + Hydrogen peroxide + Ammonium  (cytosol)
   Genes: WP_090867433.1